Organism: Meloidogyne hapla. Proteins placed by automatic annotation (unreviewed entries).

Other members. Genes: A0A1I8AWD0, A0A1I8AYT9

Pathway: GDP-L-fucose biosynthesis via de novo pathway (nucleotide-sugar biosynthesis) in Meloidogyne hapla.
